# Naphthalene degradation - Parvibaculum lavamentivorans
KEGG pathway pla00626
Organism: Parvibaculum lavamentivorans (Prokaryotes > Bacteria > Alphaproteobacteria > Parvibaculum)
Genes are placed on KEGG's reference pathway by orthology. The organism may not use every step.
Class: Metabolism > Xenobiotics biodegradation and metabolism

[Reactions]
- 1-Hydroxymethylnaphthalene => 1-Naphthaldehyde. 1-Hydroxymethylnaphthalene + NAD+ <=> 1-Naphthaldehyde + NADH + H+ (R06917, EC 1.1.1.1). Catalysed by S-(hydroxymethyl)glutathione dehydrogenase / alcohol dehydrogenase: Plav_2451, Plav_3009; alcohol dehydrogenase, propanol-preferring: Plav_0046, Plav_3345.
- (2-Naphthyl)methanol => 2-Naphthaldehyde. (2-Naphthyl)methanol + NAD+ <=> 2-Naphthaldehyde + NADH + H+ (R06927, EC 1.1.1.1). Catalysed by S-(hydroxymethyl)glutathione dehydrogenase / alcohol dehydrogenase: Plav_2451, Plav_3009; alcohol dehydrogenase, propanol-preferring: Plav_0046, Plav_3345.

[Other genes on the map]
- Plav_3649: DSBA oxidoreductase
